Nonribosomal peptide structures - Thermococcus peptonophilus
KEGG pathway tpep01054
Organism: Thermococcus peptonophilus (Prokaryotes > Archaea > Methanobacteriota > Thermococcus)
Genes are placed on KEGG's reference pathway by orthology. The organism may not use every step.
Only part of this genome's gene assignments is listed here.
Class: Metabolism > Metabolism of terpenoids and polyketides

[Genes]
  A0127_01810: aspartate racemase [K01779; EC 5.1.1.13]
  A0127_07845: aspartate racemase [K01779; EC 5.1.1.13]
